Methylglyoxal Metabolism in Agrococcus carbonis DSM 22965
Subsystem of EMBL GEMs Agrococcus carbonis DSM 22965, a genome-scale metabolic model of Agrococcus carbonis DSM 22965. It holds 4 reactions and 7 genes.
The model file names no subsystems; reactions are grouped by the subsystem or pathway that their identifiers have in BiGG, VMH, KEGG or MetaCyc, so a group may be only a fragment of its pathway.

1. Hydroxyacylglutathione hydrolase (GLYOX), EC 3.1.2.6
   H2O + (R)-S-Lactoylglutathione → Reduced glutathione + H+ + D-Lactate  (cytosol)
   Genes: WP_092666190.1

2. Lacaldehyde reductase (R-propane-1,2-diol forming) (LCARR), EC 1.1.1.77
   H+ + D-Lactaldehyde + Nicotinamide adenine dinucleotide - reduced ⇌ (R)-Propane-1,2-diol + Nicotinamide adenine dinucleotide  (cytosol)
   Genes: WP_092666624.1

3. Methylglyoxal synthase (MGSA), EC 4.2.3.3
   Dihydroxyacetone phosphate → Methylglyoxal + Phosphate  (cytosol)
   Genes: WP_092666096.1 (can also be spontaneous)

4. Aldose reductase (methylglyoxal) (ALR2), EC 1.1.1.-
   H+ + Methylglyoxal + Nicotinamide adenine dinucleotide phosphate - reduced → Acetol + Nicotinamide adenine dinucleotide phosphate  (cytosol)
   Genes: WP_092666720.1 or WP_092666997.1 or WP_092667017.1 or WP_092667161.1